type 2 diabetes mellitus pathway
Ictidomys tridecemlineatus, Rat Genome Database Pathway Ontology annotations

Diabetes mellitus is characterized by abnormally high levels of glucose in the blood. Hereditary and environmental factors are likely contributors but the exact mechanisms are not well understood. Type 2 diabetes mellitus, characterized by insulin resistance, involves alterations in insulin secretion and signaling and impaired glucose homeostasis pathways.

Identifier: PW:0000208
Synonyms: NIDDM pathway; non-insulin-dependent diabetes mellitus pathway; T2D pathway
Parent terms: is a diabetes mellitus pathway; part of metabolic syndrome X pathway
Evidence codes: ISO sequence orthology

Genes annotated directly (5):
- Ins (insulin): ISO PMID:9809695
- Abcc8 (ATP binding cassette subfamily C member 8): ISO PMID:17259403
- Insr (insulin receptor): ISO PMID:9809695
- Akt2 (AKT serine/threonine kinase 2): ISO PMID:15166380
- Kcnj11 (potassium inwardly rectifying channel subfamily J member 11): ISO PMID:15565284; ISO PMID:17259403
